PSME_00023319 targets
Pseudotsuga menziesii, PlantRegMap

Method: promoter scan with the factor's binding motif, no further support

Genes with the motif in their promoter (392):
PSME_00000152, PSME_00000372, PSME_00000648, PSME_00000777, PSME_00001017, PSME_00001029, PSME_00001060, PSME_00001110, PSME_00001111, PSME_00001188, PSME_00001288, PSME_00001340, PSME_00001348, PSME_00001449, PSME_00001460, PSME_00001568, PSME_00001672, PSME_00001726, PSME_00002216, PSME_00002222, PSME_00002257, PSME_00002327, PSME_00002417, PSME_00002440, PSME_00002528,
PSME_00002603, PSME_00002628, PSME_00002754, PSME_00002757, PSME_00002765, PSME_00002804, PSME_00002808, PSME_00002825, PSME_00003094, PSME_00003209, PSME_00003261, PSME_00003406, PSME_00003651, PSME_00003739, PSME_00003744, PSME_00003773, PSME_00003952, PSME_00004542, PSME_00005300, PSME_00005556, PSME_00005732, PSME_00006044, PSME_00006324, PSME_00006350, PSME_00006371,
PSME_00006428, PSME_00006764, PSME_00007344, PSME_00007374, PSME_00007375, PSME_00007851, PSME_00008386, PSME_00008562, PSME_00008774, PSME_00008781, PSME_00008783, PSME_00008959, PSME_00009210, PSME_00009283, PSME_00009689, PSME_00009818, PSME_00009833, PSME_00009931, PSME_00010109, PSME_00010118, PSME_00010212, PSME_00010360, PSME_00011131, PSME_00011378, PSME_00011503,
PSME_00011619, PSME_00011657, PSME_00011845, PSME_00011937, PSME_00011955, PSME_00011964, PSME_00012001, PSME_00012085, PSME_00012340, PSME_00012365, PSME_00012372, PSME_00012442, PSME_00012705, PSME_00012883, PSME_00013201, PSME_00013222, PSME_00013328, PSME_00013584, PSME_00013701, PSME_00013855, PSME_00013934, PSME_00014121, PSME_00014159, PSME_00014184, PSME_00014422,
PSME_00014617, PSME_00014618, PSME_00014724, PSME_00014779, PSME_00014798, PSME_00014851, PSME_00015103, PSME_00015104, PSME_00015148, PSME_00015164, PSME_00015430, PSME_00015433, PSME_00015434, PSME_00015751, PSME_00015834, PSME_00015948, PSME_00015982, PSME_00016163, PSME_00016223, PSME_00016268, PSME_00016342, PSME_00016348, PSME_00016511, PSME_00016799, PSME_00016972,
PSME_00017489, PSME_00017704, PSME_00017800, PSME_00018232, PSME_00018496, PSME_00018573, PSME_00018692, PSME_00018704, PSME_00018891, PSME_00019019, PSME_00019091, PSME_00019159, PSME_00019608, PSME_00019729, PSME_00019943, PSME_00020162, PSME_00020165, PSME_00020206, PSME_00020273, PSME_00020285, PSME_00020286, PSME_00020395, PSME_00020563, PSME_00020676, PSME_00020868,
PSME_00020928, PSME_00020936, PSME_00021113, PSME_00021114, PSME_00021126, PSME_00021158, PSME_00021336, PSME_00021781, PSME_00021875, PSME_00021894, PSME_00021897, PSME_00021904, PSME_00022167, PSME_00022280, PSME_00022324, PSME_00022334, PSME_00022723, PSME_00022758, PSME_00022839, PSME_00023244, PSME_00023327, PSME_00023571, PSME_00023695, PSME_00023784, PSME_00023962,
PSME_00024239, PSME_00024264, PSME_00024325, PSME_00024451, PSME_00024699, PSME_00024787, PSME_00025364, PSME_00025374, PSME_00025591, PSME_00025702, PSME_00025723, PSME_00025742, PSME_00025743, PSME_00025744, PSME_00025745, PSME_00025751, PSME_00026046, PSME_00026055, PSME_00026158, PSME_00026252, PSME_00026296, PSME_00026379, PSME_00026794, PSME_00026820, PSME_00026920,
PSME_00026987, PSME_00027081, PSME_00027086, PSME_00027277, PSME_00027359, PSME_00027360, PSME_00027689, PSME_00028013, PSME_00028155, PSME_00028168, PSME_00028197, PSME_00028233, PSME_00028766, PSME_00028981, PSME_00029216, PSME_00029403, PSME_00029905, PSME_00030532, PSME_00030642, PSME_00030736, PSME_00030868, PSME_00030961, PSME_00031209, PSME_00031426, PSME_00031477,
PSME_00031929, PSME_00032101, PSME_00032225, PSME_00032247, PSME_00032411, PSME_00032437, PSME_00032549, PSME_00032697, PSME_00032824, PSME_00033183, PSME_00033468, PSME_00033676, PSME_00033729, PSME_00034254, PSME_00034359, PSME_00034436, PSME_00034666, PSME_00034678, PSME_00034689, PSME_00034781, PSME_00034807, PSME_00034976, PSME_00035159, PSME_00035161, PSME_00035391,
PSME_00036140, PSME_00036198, PSME_00036270, PSME_00036307, PSME_00036403, PSME_00036640, PSME_00036738, PSME_00036833, PSME_00037116, PSME_00037246, PSME_00037287, PSME_00037327, PSME_00037449, PSME_00037563, PSME_00037746, PSME_00037857, PSME_00038062, PSME_00038217, PSME_00038224, PSME_00038283, PSME_00038849, PSME_00038850, PSME_00039255, PSME_00039295, PSME_00039609,
PSME_00039719, PSME_00039920, PSME_00039989, PSME_00040075, PSME_00040146, PSME_00040386, PSME_00040666, PSME_00040679, PSME_00040749, PSME_00040861, PSME_00040998, PSME_00041316, PSME_00041423, PSME_00041529, PSME_00041582, PSME_00041619, PSME_00041669, PSME_00041670, PSME_00041799, PSME_00041843, PSME_00041868, PSME_00041947, PSME_00042161, PSME_00042165, PSME_00042493,
PSME_00042760, PSME_00042786, PSME_00042791, PSME_00042826, PSME_00043094, PSME_00043326, PSME_00043641, PSME_00043733, PSME_00043776, PSME_00043777, PSME_00043978, PSME_00044022, PSME_00044058, PSME_00044076, PSME_00044084, PSME_00044146, PSME_00044236, PSME_00044347, PSME_00044572, PSME_00044825, PSME_00044912, PSME_00045036, PSME_00045151, PSME_00045156, PSME_00045382,
PSME_00045671, PSME_00045911, PSME_00046405, PSME_00046513, PSME_00046692, PSME_00046906, PSME_00047055, PSME_00047254, PSME_00047494, PSME_00047853, PSME_00047951, PSME_00048218, PSME_00048353, PSME_00048777, PSME_00048807, PSME_00048820, PSME_00049195, PSME_00049286, PSME_00049535, PSME_00049874, PSME_00050028, PSME_00050073, PSME_00050151, PSME_00050485, PSME_00050601,
PSME_00050617, PSME_00050746, PSME_00050842, PSME_00050950, PSME_00051204, PSME_00051337, PSME_00051406, PSME_00051433, PSME_00051449, PSME_00051568, PSME_00051838, PSME_00051954, PSME_00051986, PSME_00052045, PSME_00052499, PSME_00052544, PSME_00052604, PSME_00052873, PSME_00053573, PSME_00053861, PSME_00053904, PSME_00053918, PSME_00053937, PSME_00054179, PSME_00054268,
PSME_00054443, PSME_00054498, PSME_00054622, PSME_00055061, PSME_00055073, PSME_00055305, PSME_00055433, PSME_00055689, PSME_00055775, PSME_00055961, PSME_00056054, PSME_00056104, PSME_00056153, PSME_00056209, PSME_00056407, PSME_00056941, PSME_00057170
